Organism: Ceratophyllum demersum
Source: MapMan bin assignment (PLAZA 5.0)

Dynamin-like protein (3):
CDE01G0130, CDE02G0778, CDE04G2044

DRP3-recruiting factor (1):
CDE09G0406

Factor (2):
CDE04G1723, CDE07G0721

Mitochondrial fission factor (2):
CDE06G2666 CDE07G1160

Peroxisomal fission factor (6):
CDE02G4497, CDE04G1780, CDE04G2113, CDE04G2691, CDE07G0964, CDE12G0290

PEX11-repression factor (2):
CDE09G0593, CDE02G0054

MapMan bin: Cell cycle organisation > organelle division > mitochondrion and peroxisome division
Identifier: 13.6.2
Parent bin: Cell cycle organisation > organelle division
Child terms with annotated genes: Cell cycle organisation > organelle division > mitochondrion and peroxisome division > dynamin-like protein (DRP3) (3); Cell cycle organisation > organelle division > mitochondrion and peroxisome division > DRP3-recruiting factor (FIS1) (1); Cell cycle organisation > organelle division > mitochondrion and peroxisome division > division factor (PMD) (2); Cell cycle organisation > organelle division > mitochondrion and peroxisome division > mitochondrial fission factor (NETWORK/ELM1) (2); Cell cycle organisation > organelle division > mitochondrion and peroxisome division > peroxisomal fission factor (PEX11) (6); Cell cycle organisation > organelle division > mitochondrion and peroxisome division > PEX11-repression factor (FHA3) (2)
